One subsystem of EMBL GEMs Tepidanaerobacter syntrophicus JL, a genome-scale metabolic model of Tepidanaerobacter syntrophicus JL: 3 reactions and 4 genes.
The model file names no subsystems; reactions are grouped by the subsystem or pathway that their identifiers have in BiGG, VMH, KEGG or MetaCyc, so a group may be only a fragment of its pathway.

1. Hydroxyacylglutathione hydrolase, EC 3.1.2.6
   H2O + (R)-S-Lactoylglutathione → Reduced glutathione + H+ + D-Lactate  (cytosol)
   Genes: WP_059033869.1

2. Methylglyoxal synthase, EC 4.2.3.3
   Dihydroxyacetone phosphate → Methylglyoxal + Phosphate  (cytosol)
   Genes: WP_059031639.1 or WP_059032114.1 (can also be spontaneous)

3. Aldose reductase (methylglyoxal), EC 1.1.1.-
   H+ + Methylglyoxal + NADPH → Acetol + NADP+  (cytosol)
   Genes: WP_059033881.1

Subsystem: Methylglyoxal Metabolism